# Intestinal immune network for IgA production - Strigops habroptila (Kakapo)
KEGG pathway shab04672
Organism: Strigops habroptila (Kakapo) (Eukaryotes > Animals > Birds > Psittaciformes)
Derived from the reference map by orthology, which does not show that the pathway is active here.
Class: Organismal Systems > Immune system

The intestine is the largest lymphoid tissue in the body. One striking feature of intestinal immunity is its ability to generate great amounts of noninflammatory immunoglobulin A (IgA) antibodies that serve as the first line of defense against microorganisms. The basic map of IgA production includes induction of mucosal B cells in the Peyer's patches, circulation through the bloodstream and homing to intestinal mucosa of IgA-commited plasma cells, and local antibody production for export across the intestinal membranes. Multiple cytokines, including TGF-{beta}, IL-10, IL-4, IL-5, and IL-6, are required to promote IgA class switching and terminal differentiation process of the B cells. Secreted IgA promotes immune exclusion by entrapping dietary antigens and microorganisms in the mucus and functions for neutralization of toxins and pathogenic microbes.

Interactions and regulation (reference wiring, genes placed by orthology)
  Key: -> activation, -| inhibition, => induced expression, =| repressed expression, --- binding, -+- dissociation, ..> indirect effect, -/- lost interaction, ... state change.
  CD80/115601670 [CD86] -> CD28 (binding/association)
  MADCAM1 --- ITGA4
  CXCL12 --- CXCR4
  CCL28 --- CCR10
  CD40LG -> CD40 (binding/association)
  ICOSLG -> 115608845 [ICOS] (binding/association)
  IL15 --- IL15RA

Genes
  CD40 (115615020): tumor necrosis factor receptor superfamily member 5 [K03160]
  CD40LG (115612769): tumor necrosis factor ligand superfamily member 5 [K03161]
  CCR9 (115607937): C-C chemokine receptor type 9 [K04184]
  CCR10 (115617956): C-C chemokine receptor type 10 [K04185]
  CXCR4 (115608648): C-X-C chemokine receptor type 4 [K04189]
  MAP3K14 (115617822): mitogen-activated protein kinase kinase kinase 14 isoform X1 [K04466; EC 2.7.11.25]
  IL15RA (115604753): interleukin 15 receptor alpha [K05074]
  TNFRSF13C (115604821): tumor necrosis factor receptor superfamily member 13C [K05151]
  IL6 (115607542): interleukin-6 [K05405]
  CD80 (115601699): T-lymphocyte activation antigen CD80 [K05412]
  115601670: T-lymphocyte activation antigen CD86-like [K05413]
  IL4 (115616044): interleukin 4 [K05430]
  IL15 (115610689): interleukin 15 [K05433]
  IL10 (115602318): interleukin 10 [K05443]
  CCL28 (115600805): C-C motif chemokine 28 [K05513]
  CD28 (115608412): CD28 antigen [K06470]
  ITGA4 (115608332): integrin alpha-4 [K06483]
  ICOSLG (115603764): inducible T-cell co-stimulator ligand [K06710]
  115608845: inducible T-cell co-stimulator [K06713]
  115618838: class II histocompatibility antigen, M beta 1 chain-like [K06752]
  115618851: class II histocompatibility antigen, B-L beta chain-like [K06752]
  115618852: HLA class II histocompatibility antigen, DR alpha chain-like [K06752]
  MADCAM1 (115618312): mucosal vascular addressin cell adhesion molecule 1 [K06779]
  CXCL12 (115608651): C-X-C motif chemokine 12 [K10031]
  AICDA (115605328): activation-induced cytidine deaminase [K10989; EC 3.5.4.38]
  PIGR (115602422): polymeric immunoglobulin receptor [K13073]
  TGFB1 (115603255): transforming growth factor beta-1 [K13375]
